Lipid metabolism > glycerolipid biosynthesis > phosphatidylethanolamine > mitochondrial phosphatidylserine decarboxylation pathway > membrane juxtaposition-dependent route
Pisum sativum, MapMan bin assignment (PLAZA 5.0)

Identifier: 5.2.4.3.2
Parent bin: Lipid metabolism > glycerolipid biosynthesis > phosphatidylethanolamine > mitochondrial phosphatidylserine decarboxylation pathway
Child terms with annotated genes: Lipid metabolism > glycerolipid biosynthesis > phosphatidylethanolamine > mitochondrial phosphatidylserine decarboxylation pathway > membrane juxtaposition-dependent route > MICOS complex (3)

Lipid metabolism > glycerolipid biosynthesis > phosphatidylethanolamine > mitochondrial phosphatidylserine decarboxylation pathway > membrane juxtaposition-dependent route > MICOS complex (3):
- Psat0s680g0080
- Psat1g003360
- Psat7g053360
